# RNA biosynthesis > DNA-dependent RNA polymerase (Pol) complexes > Pol II catalytic components > subunit 1

Organism: Zoysia japonica ssp. nagirizaki
Source: MapMan bin assignment (PLAZA 5.0)

Genes assigned to this bin (1):
- Zjn_sc00071.1.g02360.1.sm.mkhc

Identifier: 15.1.2.1
Parent bin: RNA biosynthesis > DNA-dependent RNA polymerase (Pol) complexes > Pol II catalytic components
